PlantSEED subsystem: Galactose degradation

Organism: Populus trichocarpa. PlantSEED functional roles with their genes and reactions; genes were assigned by protein similarity to curated Arabidopsis enzymes.

UDP-glucose dehydrogenase (EC 1.1.1.22)
  genes: Potri.004G118600, Potri.008G094300, Potri.010G159800, Potri.017G092000
  H2O + 2 NAD + UDP-glucose <=> 2 NADH + 3 H+ + UDPglucuronate
UDP-glucose 4-epimerase (EC 5.1.3.2)
  genes: Potri.001G090700, Potri.003G123700, Potri.003G140900
  UDP-glucose <=> UDP-galactose
Hexokinase (EC 2.7.1.1)
  genes: Potri.001G254800, Potri.009G050000, Potri.018G088300
  ATP + beta-D-Glucose <=> ADP + H+ + beta-D-Glucose 6-phosphate
  ATP + MANNOSE <=> ADP + H+ + D-mannose-6-phosphate
  ATP + alpha-D-Galactose <=> ADP + H+ + D-Galactose 1-phosphate
  ATP + alpha-D-Glucose <=> ADP + H+ + alpha-D-Glucose 6-phosphate
  ATP + beta-D-Fructose <=> ADP + H+ + beta-D-Fructose 6-phosphate
Aldose 1-epimerase (EC 5.1.3.3)
  genes: Potri.004G129700, Potri.012G045875, Potri.012G128800, Potri.017G080000, Potri.017G080100, Potri.017G080200, Potri.017G129300
  beta D-Galactose <=> alpha-D-Galactose
Galactokinase (EC 2.7.1.6)
  genes: Potri.008G102800, Potri.010G148100
  ATP + alpha-D-Galactose <=> ADP + H+ + D-Galactose 1-phosphate
UTP--glucose-1-phosphate uridylyltransferase (EC 2.7.7.9)
  genes: Potri.004G074400, Potri.017G144700
  UTP + H+ + Glucose-1-phosphate <=> PPi + UDP-glucose
Sucrose synthase (EC 2.4.1.13)
  genes: Potri.002G202300, Potri.004G081300, Potri.006G136700, Potri.012G037200, Potri.015G029100, Potri.017G139100, Potri.018G063500
  UDP-glucose + beta-D-Fructose <=> UDP + H+ + Sucrose

Class: Carbohydrates

MetaCyc pathways covered: D-galactose detoxification; D-galactose degradation I (Leloir pathway)